A KEGG organism pathway
Organism: Corynebacterium endometrii (Prokaryotes > Bacteria > Actinomycetota > Corynebacterium)
Derived from the reference map by orthology, which does not show that the pathway is active here.

Genes:
  wecA (CENDO_04760): Decaprenyl-phosphate N-acetylglucosaminephosphotransferase [K02851; EC 2.7.8.33, 2.7.8.35]

This pathway is O-Antigen repeat unit biosynthesis - Corynebacterium endometrii.
KEGG pathway cee00542
Class: Metabolism > Glycan biosynthesis and metabolism

O-antigen is a repetitive glycan polymer synthesized as the most variable part in the lipopolysaccharide (LPS) biosynthesis (map00541). Structural diversity of O-antigen repeat units results from genetic diversity as summarized here for completely sequenced Escherichia coli genomes, many of which are for pathogenic strains.
